L-lysine biosynthesis via DAP pathway in Sphingomonas aurantiaca

Class: Amino-acid biosynthesis. Proteins placed by automatic annotation (unreviewed entries).

Sub-pathway: (S)-tetrahydrodipicolinate from L-aspartate
Step 1 of 4: aspartate kinase (EC 2.7.2.4). Genes: C8J26_0487 (A0A2T5GSA2)
  L-aspartate + ATP = 4-phospho-L-aspartate + ADP [RHEA:23776]
Step 2 of 4: aspartate-semialdehyde dehydrogenase (EC 1.2.1.11). Genes: asd (C8J26_1782, A0A2T5GQA9)
  L-aspartate 4-semialdehyde + phosphate + NADP(+) = 4-phospho-L-aspartate + NADPH + H(+) [RHEA:24284]
Step 3 of 4: 4-hydroxy-tetrahydrodipicolinate synthase (EC 4.3.3.7). Genes: dapA (C8J26_1228, A0A2T5GNK7)
  L-aspartate 4-semialdehyde + pyruvate = (2S,4S)-4-hydroxy-2,3,4,5-tetrahydrodipicolinate + H2O + H(+) [RHEA:34171]
Step 4 of 4: 4-hydroxy-tetrahydrodipicolinate reductase (EC 1.17.1.8). Genes: dapB (C8J26_1552, A0A2T5GPG5)
  (S)-2,3,4,5-tetrahydrodipicolinate + NADP(+) + H2O = (2S,4S)-4-hydroxy-2,3,4,5-tetrahydrodipicolinate + NADPH + H(+) [RHEA:35331]
  (S)-2,3,4,5-tetrahydrodipicolinate + NAD(+) + H2O = (2S,4S)-4-hydroxy-2,3,4,5-tetrahydrodipicolinate + NADH + H(+) [RHEA:35323]

Sub-pathway: LL-2,6-diaminopimelate from (S)-tetrahydrodipicolinate (succinylase route)
Step 1 of 3: 2,3,4,5-tetrahydropyridine-2,6-dicarboxylate N-succinyltransferase (EC 2.3.1.117). Genes: dapD (C8J26_0892, A0A2T5GTG2)
  (S)-2,3,4,5-tetrahydrodipicolinate + succinyl-CoA + H2O = (S)-2-succinylamino-6-oxoheptanedioate + CoA [RHEA:17325]
Step 3 of 3: succinyl-diaminopimelate desuccinylase (EC 3.5.1.18). Genes: dapE (C8J26_1396, A0A2T5GP83)
  N-succinyl-(2S,6S)-2,6-diaminopimelate + H2O = (2S,6S)-2,6-diaminopimelate + succinate [RHEA:22608]

Sub-pathway: DL-2,6-diaminopimelate from LL-2,6-diaminopimelate
Step 1 of 1: diaminopimelate epimerase (EC 5.1.1.7). Genes: dapF (C8J26_1872, A0A2T5GLG7)
  (2S,6S)-2,6-diaminopimelate = meso-2,6-diaminopimelate [RHEA:15393]

Sub-pathway: L-lysine from DL-2,6-diaminopimelate
Step 1 of 1: diaminopimelate decarboxylase (EC 4.1.1.20). Genes: lysA (C8J26_3124, A0A2T5GJ78), lysA (C8J26_0388, A0A2T5GS07)
  meso-2,6-diaminopimelate + H(+) = L-lysine + CO2 [RHEA:15101]
